A KEGG organism pathway
Organism: Thalassotalea psychrophila (Prokaryotes > Bacteria > other Gammaproteobacteria > Thalassotalea)
The steps and any description are KEGG's general ones. This genome's genes are matched to them by orthology.
Only part of this genome's gene assignments is listed here.

[Reaction sequence 1]
Step 1: D-Glucose 1-phosphate => dTDP-glucose. dTTP + D-Glucose 1-phosphate <=> Diphosphate + dTDP-glucose (R02328, EC 2.7.7.24). Catalysed by glucose-1-phosphate thymidylyltransferase: rfbA (RGQ13_14420).
Step 2: dTDP-glucose => dTDP-4-oxo-6-deoxy-D-glucose. dTDP-glucose <=> dTDP-4-oxo-6-deoxy-D-glucose + H2O (R06513, EC 4.2.1.46). Catalysed by dTDP-glucose 4,6-dehydratase: rfbB (RGQ13_14405).
Step 3: dTDP-4-oxo-6-deoxy-D-glucose <=> dTDP-4-dehydro-beta-L-rhamnose (R06514, EC 5.1.3.13). Catalysed by dTDP-4-dehydrorhamnose 3,5-epimerase: rfbC (RGQ13_14415).
Step 4: dTDP-4-dehydro-beta-L-rhamnose => dTDP-L-rhamnose. dTDP-L-rhamnose + NADP+ <=> dTDP-4-dehydro-beta-L-rhamnose + NADPH + H+ (R02777, EC 1.1.1.133). Catalysed by dTDP-4-dehydrorhamnose reductase: rfbD (RGQ13_14410).

[Further reactions]
- D-Glucose 1-phosphate <=> D-Glucose 6-phosphate (R08639, EC 5.4.2.2). Catalysed by phosphoglucomutase: pgm (RGQ13_11145).
- 1D-myo-Inositol 3-phosphate => myo-Inositol. 1D-myo-Inositol 3-phosphate + H2O <=> myo-Inositol + Orthophosphate (R01187, EC 3.1.3.25). Catalysed by myo-inositol-1(or 4)-monophosphatase: suhB (RGQ13_14940).
- D-Glucose => D-Glucose 6-phosphate. ATP + D-Glucose <=> ADP + D-Glucose 6-phosphate (R00299, EC 2.7.1.2). Catalysed by glucokinase: RGQ13_10005.

The pathway described above: Streptomycin biosynthesis - Thalassotalea psychrophila
KEGG pathway tpsy00521
Class: Metabolism > Biosynthesis of other secondary metabolites

[Modules complete in this genome]
- dTDP-L-Rha biosynthesis, Glc-1P => dTDP-L-Rha (M00793)
